Chlorella Ohadii GEM (fayazsoleymani/c_ohadii_GEM): carotenoid cleavage
Organism: Chlorella ohadii
5 reactions and 2 genes.
The model file names no subsystems; reactions are grouped by the subsystem or pathway that their identifiers have in BiGG, VMH, KEGG or MetaCyc, so a group may be only a fragment of its pathway.

1. all-trans-beta-apo-10'-carotenal cleavage dioxygenase, EC 1.13.11.70
   all-trans-10'-apo-beta-carotenal [cytoplasm] + oxygen [cytoplasm] + 0.000111892 prot_KAI7839602.1 [0] => 13-apo-beta-carotenone [cytoplasm] + (2E,4E,6E)-4-methylocta-2,4,6-trienedial [cytoplasm]
   Genes: KAI7842354.1

2. lycopene dioxygenase
   all-trans-lycopene + 2 oxygen => pseudoionone + 8',10-diapocarotene-8',10-dial + geranial  (cytoplasm)
   Genes: KAI7842792.1

3. zeaxanthin dioxygenase, EC 1.13.11.71
   zeaxanthin + 2 oxygen => 2 3-hydroxy-beta-ionone + 4,9-dimethyldodeca-2,4,6,8,10-pentaene-1,12-dial  (cytoplasm)
   Genes: KAI7842792.1

4. lycopene dioxygenase
   all-trans-lycopene + 2 oxygen => 2 pseudoionone + 4,9-dimethyldodeca-2,4,6,8,10-pentaene-1,12-dial  (cytoplasm)
   Genes: KAI7842792.1

5. lycopene dioxygenase
   all-trans-lycopene + 2 oxygen => pseudoionone + 10',6-diapocarotene-10',6-dial + sulcatone  (cytoplasm)
   Genes: KAI7842792.1